Organism: Dioscorea dumetorum
Source: MapMan bin assignment (PLAZA 5.0)

Genes assigned to this bin (4):
DDU170G0018 DDU430G0186 DDU500G0054 DDU839G0001

MapMan bin: Protein biosynthesis > aminoacyl-tRNA synthetase activities > alanine-tRNA ligase
Identifier: 17.2.1
Parent bin: Protein biosynthesis > aminoacyl-tRNA synthetase activities
